Collecting duct acid secretion - Mastomys coucha (southern multimammate mouse)
KEGG pathway mcoc04966
Organism: Mastomys coucha (southern multimammate mouse) (Eukaryotes > Animals > Mammals > Rodents)
Derived from the reference map by orthology, which does not show that the pathway is active here.
Class: Organismal Systems > Excretory system

One of the important roles of the collecting duct segment of the kidney nephron is acid secretion. As daily food intake loads acid into the body, urinary acid excretion is essential, and urine pH can drop as low as 4.5. The alpha-intercalated cell of collecting duct is the main responsible for hydrogen secretion into the urine. The carbon dioxide, which is generated in the cells and enters from the blood, is changed to carbonic acid. This carbonic acid is divided into hydrogen ion and bicarbonate ion. Intracellular CA II catalyses the formation of these ions. The hydrogen ion is secreted into the lumen by the luminal H(+)-ATPase. The bicarbonate ion is transported to the blood side by the anion exchanger type 1. Hydrogen ion in the lumen is trapped by urinary buffers. These include ammonium and phosphate.

Genes:
- Atp4a (116101990): potassium-transporting ATPase alpha chain 1 [K01542; EC 7.2.2.19]
- Atp4b (116071161): potassium-transporting ATPase subunit beta isoform X1 [K01543; EC 7.2.2.19]
- Atp6v1a (116085932): V-type proton ATPase catalytic subunit A [K02145; EC 7.1.2.2]
- Atp6v0d1 (116070056): V-type proton ATPase subunit d 1 [K02146]
- Atp6v0d2 (116088998): V-type proton ATPase subunit d 2 [K02146]
- Atp6v1b2 (116069414): V-type proton ATPase subunit B, brain isoform [K02147]
- Atp6v1b1 (116099943): V-type proton ATPase subunit B, kidney isoform [K02147]
- Atp6v1c2 (116080803): V-type proton ATPase subunit C 2 isoform X1 [K02148]
- Atp6v1c1 (116081555): V-type proton ATPase subunit C 1 [K02148]
- Atp6v1d (116080061): V-type proton ATPase subunit D [K02149]
- Atp6v1e2 (116079860): V-type proton ATPase subunit E 2 [K02150]
- Atp6v1e1 (116099516): V-type proton ATPase subunit E 1 [K02150]
- Atp6v1f (116098665): V-type proton ATPase subunit F [K02151]
- Atp6v1g3 (116070370): V-type proton ATPase subunit G 3 [K02152]
- Atp6v1g2 (116074659): V-type proton ATPase subunit G 2 [K02152]
- Atp6v1g1 (116096127): V-type proton ATPase subunit G 1 [K02152]
- Atp6v0e1 (116077943): V-type proton ATPase subunit e 1 isoform X1 [K02153]
- Atp6v0e2 (116098857): V-type proton ATPase subunit e 2 isoform X1 [K02153]
- Atp6v0a2 (116068441): V-type proton ATPase 116 kDa subunit a [K02154]
- Atp6v0a1 (116079228): V-type proton ATPase 116 kDa subunit a isoform X1 [K02154]
- Atp6v0a4 (116098742): V-type proton ATPase 116 kDa subunit a isoform X1 [K02154]
- Tcirg1 (116103300): V-type proton ATPase 116 kDa subunit a isoform X1 [K02154]
- Atp6v0c (116078194): V-type proton ATPase 16 kDa proteolipid subunit [K02155]
- Slc4a1 (116077786): band 3 anion transport protein [K06573]
- Slc12a7 (116083925): solute carrier family 12 (potassium/chloride transporter), member 7 [K13627]
- Ca2 (116094960): carbonic anhydrase 2 [K18245; EC 4.2.1.1]
